Organism: Sphingomonas pseudosanguinis. Proteins placed by automatic annotation (unreviewed entries).

Sub-pathway: AMP from IMP
Step 1 of 2: adenylosuccinate synthase (EC 6.3.4.4). Genes: purA (GGR48_000623, A0A7W6F2A7)
  IMP + L-aspartate + GTP = N(6)-(1,2-dicarboxyethyl)-AMP + GDP + phosphate + 2 H(+) [RHEA:15753]
Step 2 of 2: adenylosuccinate lyase (EC 4.3.2.2). Genes: GGR48_000757 (A0A7W6F1V9)
  N(6)-(1,2-dicarboxyethyl)-AMP = fumarate + AMP [RHEA:16853]
  (2S)-2-[5-amino-1-(5-phospho-beta-D-ribosyl)imidazole-4-carboxamido]succinate = 5-amino-1-(5-phospho-beta-D-ribosyl)imidazole-4-carboxamide + fumarate [RHEA:23920]

Pathway: AMP biosynthesis via de novo pathway (purine metabolism) in Sphingomonas pseudosanguinis.
